N(7)-methylguanine-tRNA biosynthesis in Gluconacetobacter azotocaptans

Class: tRNA modification. Proteins placed by automatic annotation (unreviewed entries).

Member: tRNA (guanine(46)-N(7))-methyltransferase (EC 2.1.1.33). Genes: trmB (HLH34_04910, A0A7W4JQY4)
  guanosine(46) in tRNA + S-adenosyl-L-methionine = N(7)-methylguanosine(46) in tRNA + S-adenosyl-L-homocysteine [RHEA:42708]
